# Purine metabolism - Thermodesulfovibrio autotrophicus
KEGG pathway taut00230
Organism: Thermodesulfovibrio autotrophicus (Prokaryotes > Bacteria > Nitrospirota > Thermodesulfovibrio)
Projected from a reference pathway through KEGG orthologs, so not all of it need apply to this organism.
Class: Metabolism > Nucleotide metabolism

Guanine ribonucleotide biosynthesis, IMP => GDP,GTP (module M00050, complete in this genome):
Step 1: IMP => Xanthosine 5'-phosphate. IMP + NAD+ + H2O <=> Xanthosine 5'-phosphate + NADH + H+ (R01130, EC 1.1.1.205). Catalysed by IMP dehydrogenase: guaB (V4D30_06735).
Step 2: Xanthosine 5'-phosphate => GMP. ATP + Xanthosine 5'-phosphate + Ammonia <=> AMP + Diphosphate + GMP (R01230, EC 6.3.5.2). Catalysed by GMP synthase (glutamine-hydrolysing): guaA (V4D30_06740). Alternatively: ATP + Xanthosine 5'-phosphate + L-Glutamine + H2O <=> AMP + Diphosphate + GMP + L-Glutamate (R01231, EC 6.3.5.2). Catalysed by GMP synthase (glutamine-hydrolysing): guaA.
Step 3: GMP <=> GDP. ATP + GMP <=> ADP + GDP (R00332, EC 2.7.4.8). Catalysed by guanylate kinase: gmk (V4D30_05690).
Step 4: GDP <=> GTP. ATP + GDP <=> ADP + GTP (R00330, EC 2.7.4.6). Catalysed by nucleoside-diphosphate kinase: ndk (V4D30_05740).

Adenine ribonucleotide biosynthesis, IMP => ADP,ATP (module M00049, complete in this genome):
Step 1: IMP => N6-(1,2-Dicarboxyethyl)-AMP. GTP + IMP + L-Aspartate <=> GDP + Orthophosphate + N6-(1,2-Dicarboxyethyl)-AMP (R01135, EC 6.3.4.4). Catalysed by adenylosuccinate synthase: V4D30_03585.
Step 2: N6-(1,2-Dicarboxyethyl)-AMP => AMP. N6-(1,2-Dicarboxyethyl)-AMP <=> Fumarate + AMP (R01083, EC 4.3.2.2). Catalysed by adenylosuccinate lyase: purB (V4D30_09800).
Step 3: AMP <=> ADP. ATP + AMP <=> 2 ADP (R00127, EC 2.7.4.3). Catalysed by adenylate kinase: V4D30_05915.
Step 4: ADP <=> ATP. ATP + NDP <=> ADP + Nucleoside triphosphate (R00331, EC 2.7.4.6). Catalysed by nucleoside-diphosphate kinase: ndk.

De novo purine biosynthesis, PRPP + glutamine => IMP (module M00048, partly present):
Step 1: 5-Phospho-alpha-D-ribose 1-diphosphate + L-Glutamine => 5-Phosphoribosylamine. 5-Phosphoribosylamine + Diphosphate + L-Glutamate <=> L-Glutamine + 5-Phospho-alpha-D-ribose 1-diphosphate + H2O (R01072, EC 2.4.2.14). Catalysed by amidophosphoribosyltransferase: purF (V4D30_02110).
Step 2: 5-Phosphoribosylamine => 5'-Phosphoribosylglycinamide. ATP + 5-Phosphoribosylamine + Glycine <=> ADP + Orthophosphate + 5'-Phosphoribosylglycinamide (R04144, EC 6.3.4.13). Catalysed by phosphoribosylamine---glycine ligase: purD (V4D30_03790).
Step 3: 5'-Phosphoribosylglycinamide => 5'-Phosphoribosyl-N-formylglycinamide. 10-Formyltetrahydrofolate + 5'-Phosphoribosylglycinamide <=> Tetrahydrofolate + 5'-Phosphoribosyl-N-formylglycinamide (R04325, EC 2.1.2.2). Catalysed by phosphoribosylglycinamide formyltransferase 1: purN (V4D30_01530).
Step 4: 5'-Phosphoribosyl-N-formylglycinamide => 2-(Formamido)-N1-(5'-phosphoribosyl)acetamidine. ATP + 5'-Phosphoribosyl-N-formylglycinamide + L-Glutamine + H2O <=> ADP + Orthophosphate + 2-(Formamido)-N1-(5'-phosphoribosyl)acetamidine + L-Glutamate (R04463, EC 6.3.5.3). Catalysed by phosphoribosylformylglycinamidine synthase: purL (V4D30_03690).
Step 5: 2-(Formamido)-N1-(5'-phosphoribosyl)acetamidine => Aminoimidazole ribotide. ATP + 2-(Formamido)-N1-(5'-phosphoribosyl)acetamidine <=> ADP + Orthophosphate + Aminoimidazole ribotide (R04208, EC 6.3.3.1). Catalysed by phosphoribosylformylglycinamidine cyclo-ligase: purM (V4D30_04310).
Step 6: Aminoimidazole ribotide => 5-Carboxyamino-1-(5-phospho-D-ribosyl)imidazole. Reaction R07404. No gene is listed for this step.
Step 7: 5-Carboxyamino-1-(5-phospho-D-ribosyl)imidazole <=> 1-(5-Phospho-D-ribosyl)-5-amino-4-imidazolecarboxylate (R07405, EC 5.4.99.18). Catalysed by 5-(carboxyamino)imidazole ribonucleotide mutase: purE (V4D30_01415).
Step 8: 1-(5-Phospho-D-ribosyl)-5-amino-4-imidazolecarboxylate <=> 1-(5'-Phosphoribosyl)-5-amino-4-(N-succinocarboxamide)-imidazole. ATP + 1-(5-Phospho-D-ribosyl)-5-amino-4-imidazolecarboxylate + L-Aspartate <=> ADP + Orthophosphate + 1-(5'-Phosphoribosyl)-5-amino-4-(N-succinocarboxamide)-imidazole (R04591, EC 6.3.2.6). Catalysed by phosphoribosylaminoimidazole-succinocarboxamide synthase: V4D30_05315.
Step 9: 1-(5'-Phosphoribosyl)-5-amino-4-(N-succinocarboxamide)-imidazole <=> 1-(5'-Phosphoribosyl)-5-amino-4-imidazolecarboxamide. 1-(5'-Phosphoribosyl)-5-amino-4-(N-succinocarboxamide)-imidazole <=> Fumarate + 1-(5'-Phosphoribosyl)-5-amino-4-imidazolecarboxamide (R04559, EC 4.3.2.2). Catalysed by adenylosuccinate lyase: purB.
Step 10: 1-(5'-Phosphoribosyl)-5-amino-4-imidazolecarboxamide => 1-(5'-Phosphoribosyl)-5-formamido-4-imidazolecarboxamide. 10-Formyltetrahydrofolate + 1-(5'-Phosphoribosyl)-5-amino-4-imidazolecarboxamide <=> Tetrahydrofolate + 1-(5'-Phosphoribosyl)-5-formamido-4-imidazolecarboxamide (R04560, EC 2.1.2.3). Catalysed by phosphoribosylaminoimidazolecarboxamide formyltransferase / IMP cyclohydrolase: purH (V4D30_03780).
Step 11: 1-(5'-Phosphoribosyl)-5-formamido-4-imidazolecarboxamide <=> IMP. IMP + H2O <=> 1-(5'-Phosphoribosyl)-5-formamido-4-imidazolecarboxamide (R01127, EC 3.5.4.10). Catalysed by phosphoribosylaminoimidazolecarboxamide formyltransferase / IMP cyclohydrolase: purH.

Deoxyribonucleotide biosynthesis, ADP/GDP/CDP/UDP => dATP/dGTP/dCTP/dUTP (module M00053, partly present):
Step 1: ADP => dADP. dADP + Thioredoxin disulfide + H2O <=> Thioredoxin + ADP (R02017, EC 1.17.4.1). Catalysed by ribonucleoside-diphosphate reductase alpha chain: V4D30_05360, V4D30_07935.
Step 2: dADP <=> dATP. ATP + dADP <=> ADP + dATP (R01137, EC 2.7.4.6). Catalysed by nucleoside-diphosphate kinase: ndk.
Step 3: New starting compound: GDP => dGDP. dGDP + Thioredoxin disulfide + H2O <=> GDP + Thioredoxin (R02019, EC 1.17.4.1). Catalysed by ribonucleoside-diphosphate reductase alpha chain: V4D30_05360, V4D30_07935.
Step 4: dGDP <=> dGTP. ATP + dGDP <=> ADP + dGTP (R01857, EC 2.7.4.6). Catalysed by nucleoside-diphosphate kinase: ndk.
Step 5: New starting compound: CDP => dCDP. dCDP + Thioredoxin disulfide + H2O <=> Thioredoxin + CDP (R02024, EC 1.17.4.1). Catalysed by ribonucleoside-diphosphate reductase alpha chain: V4D30_05360, V4D30_07935.
Step 6: dCDP => dCTP. ATP + dCDP <=> ADP + dCTP (R02326, EC 2.7.4.6). Catalysed by nucleoside-diphosphate kinase: ndk.
Step 7: New starting compound: UDP => dUDP. dUDP + Thioredoxin disulfide + H2O <=> Thioredoxin + UDP (R02018, EC 1.17.4.1). Catalysed by ribonucleoside-diphosphate reductase alpha chain: V4D30_05360, V4D30_07935.
Step 8: dUDP => dUTP. ATP + dUDP <=> ADP + dUTP (R02331, EC 2.7.4.6). Catalysed by nucleoside-diphosphate kinase: ndk.

Adenine ribonucleotide degradation, AMP => Urate (module M00958, partly present):
Step 1: AMP => IMP. Reaction R00181. No gene is listed for this step.
Step 2: IMP => Inosine. IMP + H2O <=> Inosine + Orthophosphate (R01126, EC 3.1.3.5, 3.1.3.-). Catalysed by 5'/3'-nucleotidase: surE (V4D30_06515); GMP/IMP 5'-nucleotidase: V4D30_07305.
Step 3: From the substrate of step 1: AMP => Adenosine. AMP + H2O <=> Adenosine + Orthophosphate (R00183, EC 3.1.3.5). Catalysed by 5'/3'-nucleotidase: surE.
Step 4: Adenosine => Inosine. Adenosine + H2O <=> Inosine + Ammonia (R01560, EC 3.5.4.4). Catalysed by purine-nucleoside/S-methyl-5'-thioadenosine phosphorylase / adenosine deaminase: pgeF (V4D30_05025).
Step 5: Inosine <=> Hypoxanthine. Inosine + Orthophosphate <=> Hypoxanthine + alpha-D-Ribose 1-phosphate (R01863, EC 2.4.2.1). Catalysed by purine-nucleoside/S-methyl-5'-thioadenosine phosphorylase / adenosine deaminase: pgeF.
Step 6: Hypoxanthine => Xanthine. Reaction R01768 or R01769. No gene is listed for this step.
Step 7: Xanthine => Urate. Reaction R02103 or R02107. No gene is listed for this step.

Guanine ribonucleotide degradation, GMP => Urate (module M00959, partly present):
Step 1: GMP => Guanosine. GMP + H2O <=> Guanosine + Orthophosphate (R01227, EC 3.1.3.5, 3.1.3.-). Catalysed by 5'/3'-nucleotidase: surE; GMP/IMP 5'-nucleotidase: V4D30_07305.
Step 2: Guanosine <=> Guanine. Guanosine + Orthophosphate <=> Guanine + alpha-D-Ribose 1-phosphate (R02147, EC 2.4.2.1, 2.4.2.15). Catalysed by purine-nucleoside/S-methyl-5'-thioadenosine phosphorylase / adenosine deaminase: pgeF; guanosine phosphorylase: mtnP (V4D30_01725).
Step 3: Guanine => Xanthine. Reaction R01676. No gene is listed for this step.
Step 4: Xanthine => Urate. Reaction R02103 or R02107. No gene is listed for this step.

Further reactions:
D-Ribose 5-phosphate => 5-Phospho-alpha-D-ribose 1-diphosphate. ATP + D-Ribose 5-phosphate <=> AMP + 5-Phospho-alpha-D-ribose 1-diphosphate (R01049, EC 2.7.6.1). Catalysed by ribose-phosphate pyrophosphokinase: V4D30_05090.
Hypoxanthine => IMP. IMP + Diphosphate <=> Hypoxanthine + 5-Phospho-alpha-D-ribose 1-diphosphate (R01132, EC 2.4.2.8). Catalysed by hypoxanthine phosphoribosyltransferase: hpt (V4D30_05805).
dAMP <=> dADP. ATP + dAMP <=> ADP + dADP (R01547, EC 2.7.4.3). Catalysed by adenylate kinase: V4D30_05915.
dAMP <=> Deoxyadenosine. dAMP + H2O <=> Deoxyadenosine + Orthophosphate (R02088, EC 3.1.3.5). Catalysed by 5'/3'-nucleotidase: surE.
Adenosine <=> Adenine. Adenosine + Orthophosphate <=> Adenine + alpha-D-Ribose 1-phosphate (R01561, EC 2.4.2.1). Catalysed by purine-nucleoside/S-methyl-5'-thioadenosine phosphorylase / adenosine deaminase: pgeF.
Xanthine => Xanthosine 5'-phosphate. Xanthosine 5'-phosphate + Diphosphate <=> Xanthine + 5-Phospho-alpha-D-ribose 1-diphosphate (R02142, EC 2.4.2.8). Catalysed by hypoxanthine phosphoribosyltransferase: hpt.
Xanthosine 5'-phosphate => Xanthosine. Xanthosine 5'-phosphate + H2O <=> Xanthosine + Orthophosphate (R02719, EC 3.1.3.5). Catalysed by 5'/3'-nucleotidase: surE.
ADP => P1,P4-Bis(5'-adenosyl)tetraphosphate. ADP + ATP <=> Orthophosphate + P1,P4-Bis(5'-adenosyl)tetraphosphate (R00126, EC 2.7.7.53). Catalysed by ATP adenylyltransferase: V4D30_04025.
ATP => AMP. ATP + H2O <=> AMP + Diphosphate (R00087, EC 3.6.1.9). Catalysed by nucleoside triphosphate diphosphatase: mazG (V4D30_06270).
ATP => 3',5'-Cyclic AMP. ATP <=> 3',5'-Cyclic AMP + Diphosphate (R00089, EC 4.6.1.1). Catalysed by adenylate cyclase: V4D30_05060, V4D30_07245, V4D30_08635.
ATP => dATP. ATP + Formate <=> dATP + CO2 + H2O (R11634, EC 1.1.98.6). Catalysed by ribonucleoside-triphosphate reductase (formate): V4D30_00795, V4D30_05395.
Guanine => GMP. GMP + Diphosphate <=> Guanine + 5-Phospho-alpha-D-ribose 1-diphosphate (R01229, EC 2.4.2.8). Catalysed by hypoxanthine phosphoribosyltransferase: hpt.
dGTP => dGMP. dGTP + H2O <=> dGMP + Diphosphate (R01855, EC 3.6.1.-). Catalysed by XTP/dITP diphosphohydrolase: V4D30_05920.
dGMP <=> Deoxyguanosine. dGMP + H2O <=> Deoxyguanosine + Orthophosphate (R01968, EC 3.1.3.5). Catalysed by 5'/3'-nucleotidase: surE.
dGMP <=> dGDP. ATP + dGMP <=> ADP + dGDP (R02090, EC 2.7.4.8). Catalysed by guanylate kinase: gmk.
N6-Succino-2-amino-2'-deoxyadenylate => dZMP. N6-Succino-2-amino-2'-deoxyadenylate <=> dZMP + Fumarate (R12851, EC 4.3.2.2). Catalysed by adenylosuccinate lyase: purB.
dZMP => dZDP. dZMP + ATP <=> dZDP + ADP (R12852, EC 2.7.4.8). Catalysed by guanylate kinase: gmk.
dZDP => dZTP. dZDP + ATP <=> dZTP + ADP (R12853, EC 2.7.4.6). Catalysed by nucleoside-diphosphate kinase: ndk.
dGTP => Deoxyguanosine. dGTP + H2O <=> Deoxyguanosine + Triphosphate (R01856, EC 3.1.5.1). Catalysed by dGTPase: V4D30_09755.
GTP => GMP. GTP + H2O <=> GMP + Diphosphate (R00426, EC 3.6.1.9). Catalysed by nucleoside triphosphate diphosphatase: mazG.
GTP => Guanosine 3'-diphosphate 5'-triphosphate. ATP + GTP <=> AMP + Guanosine 3'-diphosphate 5'-triphosphate (R00429, EC 2.7.6.5). Catalysed by GTP diphosphokinase / guanosine-3',5'-bis(diphosphate) 3'-diphosphatase: V4D30_03280.
Guanosine 3'-diphosphate 5'-triphosphate <=> Guanosine 3',5'-bis(diphosphate). Guanosine 3'-diphosphate 5'-triphosphate + H2O <=> Guanosine 3',5'-bis(diphosphate) + Orthophosphate (R03409, EC 3.6.1.11, 3.6.1.40). Catalysed by exopolyphosphatase / guanosine-5'-triphosphate,3'-diphosphate pyrophosphatase: V4D30_03025.
Guanosine 3',5'-bis(diphosphate) <=> GDP. Guanosine 3',5'-bis(diphosphate) + H2O <=> GDP + Diphosphate (R00336, EC 3.1.7.2). Catalysed by GTP diphosphokinase / guanosine-3',5'-bis(diphosphate) 3'-diphosphatase: V4D30_03280.
GTP => 3',5'-Cyclic GMP. GTP <=> 3',5'-Cyclic GMP + Diphosphate (R00434, EC 4.6.1.1). Catalysed by adenylate cyclase: V4D30_05060, V4D30_07245, V4D30_08635.
GTP => dGTP. GTP + Formate <=> dGTP + CO2 + H2O (R11633, EC 1.1.98.6). Catalysed by ribonucleoside-triphosphate reductase (formate): V4D30_00795, V4D30_05395.
IDP <=> ITP. ATP + IDP <=> ADP + ITP (R00722, EC 2.7.4.6). Catalysed by nucleoside-diphosphate kinase: ndk.
ITP => IMP. ITP + H2O <=> IMP + Diphosphate (R00720, EC 3.6.1.66). Catalysed by XTP/dITP diphosphohydrolase: V4D30_05920; nucleoside triphosphate diphosphatase: mazG.
ADP-ribose => D-Ribose 5-phosphate. ADP-ribose + H2O <=> AMP + D-Ribose 5-phosphate (R01054, EC 3.6.1.13, 3.6.1.-). Catalysed by ADP-ribose diphosphatase: V4D30_03450.
alpha-D-Ribose 1-phosphate <=> D-Ribose 5-phosphate (R01057, EC 5.4.2.2). Catalysed by phosphomannomutase / phosphoglucomutase: V4D30_03625.
XTP => Xanthosine 5'-phosphate. XTP + H2O <=> Xanthosine 5'-phosphate + Diphosphate (R02720, EC 3.6.1.66). Catalysed by XTP/dITP diphosphohydrolase: V4D30_05920.
dIDP <=> dITP. ATP + dIDP <=> ADP + dITP (R03530, EC 2.7.4.6). Catalysed by nucleoside-diphosphate kinase: ndk.
dITP => 2'-Deoxyinosine 5'-phosphate. dITP + H2O <=> 2'-Deoxyinosine 5'-phosphate + Diphosphate (R03531, EC 3.6.1.66). Catalysed by XTP/dITP diphosphohydrolase: V4D30_05920.
2',3'-Cyclic AMP => 3'-AMP. 2',3'-Cyclic AMP + H2O <=> 3'-AMP (R03537, EC 3.1.4.16). Catalysed by 2',3'-cyclic-nucleotide 2'-phosphodiesterase: V4D30_00080.
3'-AMP => Adenosine. 3'-AMP + H2O <=> Adenosine + Orthophosphate (R01562, EC 3.1.3.6). Catalysed by 5'/3'-nucleotidase: surE.
2',3'-Cyclic GMP => Guanosine 3'-phosphate. 2',3'-Cyclic GMP + H2O <=> Guanosine 3'-phosphate (R05135, EC 3.1.4.16). Catalysed by 2',3'-cyclic-nucleotide 2'-phosphodiesterase: V4D30_00080.
Guanosine 3'-phosphate => Guanosine. Guanosine 3'-phosphate + H2O <=> Guanosine + Orthophosphate (R02148, EC 3.1.3.6). Catalysed by 5'/3'-nucleotidase: surE.
Sulfate => Adenylyl sulfate. ATP + Sulfate <=> Diphosphate + Adenylyl sulfate (R00529, EC 2.7.7.4). Catalysed by sulfate adenylyltransferase: sat (V4D30_05910).
Adenylyl sulfate => P1,P4-Bis(5'-adenosyl)tetraphosphate. Adenylyl sulfate + ATP <=> Sulfate + P1,P4-Bis(5'-adenosyl)tetraphosphate (R01618, EC 2.7.7.53). Catalysed by ATP adenylyltransferase: V4D30_04025.

Modules complete in this genome:
Adenine ribonucleotide biosynthesis, IMP => ADP,ATP (M00049)
Guanine ribonucleotide biosynthesis, IMP => GDP,GTP (M00050)
PRPP biosynthesis, ribose-5P => PRPP (M00005)
